A KEGG organism pathway
Organism: Gamma proteobacterium HdN1 (Prokaryotes > Bacteria > other Gammaproteobacteria > unclassified Gammaproteobacteria)
Genes are placed on KEGG's reference pathway by orthology. The organism may not use every step.

[Reaction sequence 1]
(1) D-Glucose 1-phosphate => dTDP-glucose. dTTP + D-Glucose 1-phosphate <=> Diphosphate + dTDP-glucose (R02328, EC 2.7.7.24). Catalysed by glucose-1-phosphate thymidylyltransferase: rmlA (HDN1F_06870).
(2) dTDP-glucose => dTDP-4-oxo-6-deoxy-D-glucose. dTDP-glucose <=> dTDP-4-oxo-6-deoxy-D-glucose + H2O (R06513, EC 4.2.1.46). Catalysed by dTDP-glucose 4,6-dehydratase: rmlB (HDN1F_06850).
(3) dTDP-4-oxo-6-deoxy-D-glucose <=> dTDP-4-dehydro-beta-L-rhamnose (R06514, EC 5.1.3.13). Catalysed by dTDP-4-dehydrorhamnose 3,5-epimerase: rmlC (HDN1F_06890), HDN1F_26600.
(4) dTDP-4-dehydro-beta-L-rhamnose => dTDP-L-rhamnose. dTDP-L-rhamnose + NADP+ <=> dTDP-4-dehydro-beta-L-rhamnose + NADPH + H+ (R02777, EC 1.1.1.133). Catalysed by dTDP-4-dehydrorhamnose reductase: rmlD (HDN1F_06860).

[Further reactions]
D-Glucose 1-phosphate <=> D-Glucose 6-phosphate (R08639, EC 5.4.2.2). Catalysed by phosphomannomutase / phosphoglucomutase: manB (HDN1F_05220).
1D-myo-Inositol 3-phosphate => myo-Inositol. 1D-myo-Inositol 3-phosphate + H2O <=> myo-Inositol + Orthophosphate (R01187, EC 3.1.3.25). Catalysed by myo-inositol-1(or 4)-monophosphatase: HDN1F_21680.

[Compounds on the reference map, across all species]
D-Glucose; D-Glucose 6-phosphate; D-Glucose 1-phosphate; myo-Inositol; Streptomycin; dTDP-4-dehydro-beta-L-rhamnose; 2,4,6/3,5-Pentahydroxycyclohexanone; dTDP-glucose; Streptidine 6-phosphate; Streptomycin 6-phosphate; 1-Amino-1-deoxy-scyllo-inositol; Dihydrostreptomycin 6-phosphate; 1-Amino-1-deoxy-scyllo-inositol 4-phosphate; 1-Guanidino-1-deoxy-scyllo-inositol 4-phosphate; 1D-1-Guanidino-3-amino-1,3-dideoxy-scyllo-inositol; dTDP-L-rhamnose; dTDP-L-dihydrostreptose; 1D-myo-Inositol 3-phosphate; 1-Guanidino-1-deoxy-scyllo-inositol; 1D-1-Guanidino-1-deoxy-3-dehydro-scyllo-inositol; O-(1->4)-alpha-L-Dihydrostreptosyl-streptidine 6-phosphate; NDP-N-methyl-L-glucosamine; N1-Amidinostreptamine 6-phosphate; dTDP-4-oxo-6-deoxy-D-glucose

The pathway described above: Streptomycin biosynthesis - Gamma proteobacterium HdN1
KEGG pathway gpb00521
Class: Metabolism > Biosynthesis of other secondary metabolites

Streptomycin is an aminocyclitol-aminoglycoside antibiotic produced by Streptomyces griseus. Streptomycin consists of aminocyclitol (streptidine), 6-deoxyhexose (streptose), and N-methyl-L-glucosamine moieties, which are formed by independent biosynthetic pathways. All of the moieties are derived from D-glucose. The streptidine moiety is synthesized via myo-inositol, which is then oxidized at C-1 and transaminated to give scyllo-inosamine. After phosphorylation, the compound is transamidinated by arginine. The same procedure is repeated at the C-3 position. The streptose moiety is made from D-glucose via a dTDP-glucose pathway. The exact biosynthetic route for the N-methyl-L-glucosamine moiety is unknown, though the biosynthetic gene cluster have been proposed.

[Modules complete in this genome]
dTDP-L-Rha biosynthesis, Glc-1P => dTDP-L-Rha (M00793)

[Related pathways]
Polyketide sugar unit biosynthesis
